Nucleotide metabolism > purines > catabolism > IMP/GMP-specific phosphohydrolase
Oryza sativa Japonica Group, MapMan bin assignment (MapMan store resource 541)

Identifier: 6.1.5.1
Parent bin: Nucleotide metabolism > purines > catabolism

Genes assigned to this bin (1):
- LOC4334277 (uncharacterized LOC4334277)
